Glutathione metabolism in Takifugu rubripes
Subsystem of Path2Models BMID000000141467, a genome-scale metabolic model of Takifugu rubripes. It holds 26 reactions and 41 genes.
The model assigns no subsystems; reactions are grouped by the KEGG pathway of their KEGG reaction, so a group may be only a fragment of its pathway. Arrows are two-way because the pipeline did not curate directions.

reaction | equation | compartment | EC | gene rule | PMID
MNXR2456_i: D-glucose-6-phosphate:NADP+ 1-oxidoreductase | H(+) + 6-O-phosphono-D-glucono-1,5-lactone + NADPH ⇌ NADP(+) + beta-D-glucose 6-phosphate(2-) | intracellular | 1.1.1.49 | g6pd or h6pd | -
MNXR2793_i: 6-phospho-D-gluconate:NADP+ 2-oxidoreductase (decarboxylating) | CO(2) + D-ribulose 5-phosphate(2-) + NADPH ⇌ 6-phosphonatooxy-D-gluconate + NADP(+) | intracellular | 1.1.1.-, 1.1.1.44 | pgd | -
MNXR31729_i: Isocitrate:NADP+ oxidoreductase (decarboxylating) | CO(2) + 2-oxoglutarate + NADPH ⇌ NADP(+) + isocitrate(3-) | intracellular | 1.1.1.42 | idh2 or idh1 or idh3g or idh3a or idh3b | -
MNXR2826_i: glutathione:NADP+ oxidoreductase | H(+) + glutathione disulfide(2-) + NADPH ⇌ NADP(+) + 2 glutathione | intracellular | 1.6.4.2, 1.8.1.7 | gsr | -
MNXR2828_i: glutathione:hydrogen-peroxide oxidoreductase | hydrogen peroxide + 2 glutathione ⇌ glutathione disulfide(2-) + 2 H2O | intracellular | 1.11.1.9 | gpx7 or gpx3 or gpx8 | -
MNXR7381_i: glutathione:protein-disulfide oxidoreductase | [protein]-disulfide + 2 glutathione ⇌ [protein]-dithiol + glutathione disulfide(2-) | intracellular | 1.8.4.2 | txndc12 | -
MNXR51592_i: glutathione:insulin oxidoreductase | 2 glutathione + Insulin ⇌ Reduced insulin + glutathione disulfide(2-) | intracellular | 1.8.4.2 | txndc12 | -
MNXR2832_i: gamma-L-glutamyl-L-cysteine:glycine ligase (ADP-forming) | H(+) + glutathione + ADP + phosphate ⇌ glycine + ATP + L-gamma-glutamyl-L-cysteinate(1-) | intracellular | 6.3.2.3 | gss | -
MNXR32879_i: L-glutamate:L-cysteine gamma-ligase (ADP-forming) | H(+) + L-gamma-glutamyl-L-cysteinate(1-) + ADP + phosphate ⇌ ATP + L-cysteine zwitterion + L-glutamate | intracellular | 6.3.2.2 | gclm or gclc | -
MNXR718_i: L-cysteinylglycine dipeptidase | H2O + L-cysteinylglycine ⇌ glycine + L-cysteine zwitterion | intracellular | 3.4.11.1, 3.4.11.2, 3.4.11.23, 3.4.13.-, 3.4.13.18, 3.4.13.3 | LOC101077077 or LOC101079150 or LOC101076676 or lap3 | -
MNXR15135_i: (5-L-Glutamyl)-L-amino-acid 5-glutamyltransferase (cyclizing) | L-cysteine zwitterion + 5-oxo-L-prolinate ⇌ L-gamma-glutamyl-L-cysteinate(1-) | intracellular | 2.3.2.4 | ggctb | -
MNXR15854_i: R04951 | H2O + R-S-Cysteinylglycine ⇌ S-alkyl-L-cysteine + glycine | intracellular | 3.4.11.1, 3.4.11.2, 3.4.11.23, 3.4.13.- | LOC101077077 or LOC101079150 or LOC101076676 or lap3 | -
MNXR48635_i: (5-Glutamyl)-peptide:amino-acid 5-glutamyltransferase | H2O + R-S-Glutathione ⇌ H(+) + R-S-Cysteinylglycine + L-glutamate | intracellular | 2.3.2.2 | ggt5b or LOC101066382 or ggt7 or ggt1a | -
MNXR31648_i: glutathione gamma-glutamylaminopeptidase | H2O + glutathione ⇌ L-cysteinylglycine + L-glutamate | intracellular | 2.3.2.2, 3.4.11.4, 3.4.19.13 | ggt5b or LOC101066382 or ggt7 or ggt1a | -
MNXR54737_i: glutathione:L-amino-acid 5-glutamyltransferase | H(+) + an L-amino acid + glutathione ⇌ 5-L-glutamyl amino acid + L-cysteinylglycine | intracellular | 2.3.2.2 | ggt5b or LOC101066382 or ggt7 or ggt1a | -
MNXR54280_i: (5-L-Glutamyl)-L-amino-acid 5-glutamyltransferase (cyclizing) | H(+) + an L-amino acid + 5-oxo-L-prolinate ⇌ 5-L-glutamyl amino acid | intracellular | 2.3.2.4 | ggctb | -
MNXR33124_i: 5-oxo-L-proline amidohydrolase (ATP-hydrolysing) | 2 H2O + ATP + 5-oxo-L-prolinate ⇌ H(+) + ADP + L-glutamate + phosphate | intracellular | 3.5.2.9 | oplah | -
MNXR51629_i: RX:glutathione R-transferase | hexyl group + R-S-Glutathione ⇌ glutathione + RX | intracellular | 2.5.1.18 | gstr or LOC101065590 or LOC101065820 or gstt1a or LOC101071930 or LOC101072145 or LOC101072457 or mgst3b or mgst3a or LOC101079429 | -
MNXR15452_i: trypanathione:NADP+ oxidoreductase | H(+) + trypanothione disulfide(1+) + NADPH ⇌ trypanothione(1+) + NADP(+) | intracellular | 1.8.1.12 | LOC101069675 or rrm2 | -
MNXR18054_i: 2'-deoxyribonucleoside-diphosphate:trypanothione-disulfide 2'-oxidoreductase | H2O + 2'-deoxyribonucleoside diphosphate + trypanothione disulfide(1+) ⇌ trypanothione(1+) + ribonucleoside diphosphate | intracellular | 1.17.4.1 | LOC101069675 or rrm2 | -
MNXR60754_i: trypanothione:hydroperoxide oxidoreductase | H2O + trypanothione disulfide(1+) + a primary alcohol ⇌ trypanothione(1+) + alkyl hydroperoxide | intracellular | 1.11.1.15 | LOC101069675 or rrm2 | -
MNXR18053_i: 2'-deoxyribonucleoside-diphosphate:tryparedoxin-disulfide 2'-oxidoreductase | H2O + 2'-deoxyribonucleoside diphosphate + Tryparedoxin disulfide ⇌ ribonucleoside diphosphate + Tryparedoxin | intracellular | 1.17.4.1 | LOC101069675 or rrm2 | -
MNXR4895_i: S-adenosylmethioninamine:spermidine 3-aminopropyltransferase | H(+) + 5'-S-methyl-5'-thioadenosine + spermine(4+) ⇌ spermidine(3+) + S-adenosylmethioninaminium | intracellular | 2.5.1.16, 2.5.1.22 | sms or srm | -
MNXR4892_i: S-adenosylmethioninamine:putrescine 3-aminopropyltransferase | H(+) + spermidine(3+) + 5'-S-methyl-5'-thioadenosine ⇌ putrescine + S-adenosylmethioninaminium | intracellular | 2.5.1.16 | srm | -
MNXR60752_i: S-adenosylmethioninamine:cadaverine 3-aminopropyltransferase | H(+) + 5'-S-methyl-5'-thioadenosine + aminopropylcadaverine ⇌ S-adenosylmethioninaminium + cadaverine | intracellular | 2.5.1.16 | srm | -
MNXR3986_i: L-ornithine carboxy-lyase (putrescine-forming) | H(+) + L-ornithinium(1+) ⇌ putrescine + CO(2) | intracellular | 4.1.1.17 | odc1 | -

Genes: pgd, g6pd, h6pd, srm, sms, odc1, LOC101077077, LOC101079150, LOC101076676, lap3, ggt5b, LOC101066382, ggt7, ggt1a, gpx7, gpx3, gpx8, txndc12, idh2, idh1, idh3g, idh3a, idh3b, gss, gclm, gclc, oplah, ggctb, gstr, LOC101065590, LOC101065820, gstt1a, LOC101071930, LOC101072145, LOC101072457, mgst3b, mgst3a, LOC101079429, gsr, LOC101069675, rrm2